Organism: Cecembia rubra. Proteins placed by automatic annotation (unreviewed entries).

Member: phosphatidylglycerol--prolipoprotein diacylglyceryl transferase (EC 2.5.1.145). Genes: lgt (CLV48_11650, A0A2P8DRM1)
  L-cysteinyl-[prolipoprotein] + a 1,2-diacyl-sn-glycero-3-phospho-(1'-sn-glycerol) = an S-1,2-diacyl-sn-glyceryl-L-cysteinyl-[prolipoprotein] + sn-glycerol 1-phosphate + H(+) [RHEA:56712]

Pathway: lipoprotein biosynthesis (diacylglyceryl transfer) (protein modification) in Cecembia rubra.
